Organism: Pseudoselenomonas caprae. Proteins placed by automatic annotation (unreviewed entries).

Member: 6-carboxytetrahydropterin synthase (EC 4.1.2.50). Genes: queD (FZ041_13690, A0A5D6WG44)
  7,8-dihydroneopterin 3'-triphosphate + H2O = 6-carboxy-5,6,7,8-tetrahydropterin + triphosphate + acetaldehyde + 2 H(+) [RHEA:27966]
Member: 7-carboxy-7-deazaguanine synthase (EC 4.3.99.3). Genes: queE (FZ041_13695, A0A5D6WIP7)
  6-carboxy-5,6,7,8-tetrahydropterin + H(+) = 7-carboxy-7-carbaguanine + NH4(+) [RHEA:27974]
Member: 7-cyano-7-deazaguanine synthase (EC 6.3.4.20). Genes: queC (FZ041_04980, A0A5D6WTH1)
  7-carboxy-7-carbaguanine + NH4(+) + 2 ATP = 7-cyano-7-carbaguanine + 2 AMP + 2 diphosphate + 2 H(+) [RHEA:27982]

Pathway: 7-cyano-7-deazaguanine biosynthesis (purine metabolism) in Pseudoselenomonas caprae.
